EMBL GEMs Thauera chlorobenzoica 3CB1: Citric Acid Cycle
Organism: Thauera chlorobenzoica 3CB1
10 reactions and 15 genes.
The model file names no subsystems; reactions are grouped by the subsystem or pathway that their identifiers have in BiGG, VMH, KEGG or MetaCyc, so a group may be only a fragment of its pathway.

1. Oxoglutarate dehydrogenase (dihydrolipoamide S-succinyltransferase) (AKGDb), EC 2.3.1.61
   CoA + S Succinyldihydrolipoamide -> Succinyl-CoA + Dihydrolipoamide  (cytosol)
   Genes: WP_075148568.1

2. Succinyl-CoA synthetase (ADP-forming) (SUCOAS), EC 6.2.1.5
   ATP + CoA + Succinate <-> ADP + Phosphate + Succinyl-CoA  (cytosol)
   Genes: WP_075147122.1 and WP_075147123.1

3. Fumarase (FUM), EC 4.2.1.2
   Fumarate + H2O <-> L-Malate  (cytosol)
   Genes: WP_075146624.1 or WP_075148735.1

4. Malate dehydrogenase (MDH), EC 1.1.1.37
   L-Malate + NAD+ <-> H+ + NADH + Oxaloacetate  (cytosol)
   Genes: WP_075148559.1 or WP_083945199.1

5. Citrate synthase (CS), EC 2.3.3.3
   Acetyl-CoA + H2O + Oxaloacetate -> Citrate + CoA + H+  (cytosol)
   Genes: WP_075148566.1

6. Aconitase (ACONT), EC 4.2.1.3
   Citrate <-> Isocitrate  (cytosol)
   Genes: WP_075148541.1 or WP_075148542.1

7. Aconitase (half-reaction B, Isocitrate hydro-lyase) (ACONTb), EC 4.2.1.3
   Cis-Aconitate + H2O <-> Isocitrate  (cytosol)
   Genes: WP_075148541.1 or WP_075148542.1

8. Isocitrate dehydrogenase (NADP) (ICDHyr), EC 1.1.1.42
   Isocitrate + NADP+ <-> 2-Oxoglutarate + CO2 + NADPH  (cytosol)
   Genes: WP_075149290.1 or WP_075149291.1

9. 2-Oxogluterate dehydrogenase (AKGDH), EC 2.3.1.61
   2-Oxoglutarate + CoA + NAD+ -> CO2 + NADH + Succinyl-CoA  (cytosol)
   Genes: (WP_075148567.1 and WP_075148568.1 and WP_075148569.1) or (WP_075148567.1 and WP_075148568.1 and WP_075149203.1)

10. Aconitase (half-reaction A, Citrate hydro-lyase) (ACONTa), EC 4.2.1.3
   Citrate <-> Cis-Aconitate + H2O  (cytosol)
   Genes: WP_075148541.1 or WP_075148542.1